L-threonine degradation via oxydo-reductase pathway in Streptomyces lunaelactis

Class: Amino-acid degradation. Proteins placed by automatic annotation (unreviewed entries).

Sub-pathway: glycine from L-threonine
Step 1 of 2: L-threonine 3-dehydrogenase (EC 1.1.1.103). Genes: tdh (SLUN_36230, A0A2R4TCK9)
  L-threonine + NAD(+) = (2S)-2-amino-3-oxobutanoate + NADH + H(+) [RHEA:13161]
Step 2 of 2: glycine C-acetyltransferase (EC 2.3.1.29). Genes: kbl (SLUN_36235, A0A2R4TCG6)
  glycine + acetyl-CoA = (2S)-2-amino-3-oxobutanoate + CoA [RHEA:20736]
